# Butanoate metabolism - Alternaria dauci
KEGG pathway adac00650
Organism: Alternaria dauci (Eukaryotes > Fungi > Ascomycetes > Dothideomycetes)
Derived from the reference map by orthology, which does not show that the pathway is active here.
Class: Metabolism > Carbohydrate metabolism

## GABA (gamma-Aminobutyrate) shunt (module M00027, complete in this genome)
Step 1: L-Glutamate => 4-Aminobutanoate. L-Glutamate <=> 4-Aminobutanoate + CO2 (R00261, EC 4.1.1.15). Catalysed by glutamate decarboxylase: ACET3X_000440 (96080762), ACET3X_001070 (96081392), ACET3X_008852 (96089174).
Step 2: 4-Aminobutanoate <=> Succinate semialdehyde. 4-Aminobutanoate + 2-Oxoglutarate <=> Succinate semialdehyde + L-Glutamate (R01648, EC 2.6.1.19). Catalysed by 4-aminobutyrate aminotransferase: ACET3X_001009 (96081331); 4-aminobutyrate aminotransferase / (S)-3-amino-2-methylpropionate transaminase: ACET3X_005716 (96086038).
Step 3: Succinate semialdehyde => Succinate. Succinate semialdehyde + NAD+ + H2O <=> Succinate + NADH + H+ (R00713, EC 1.2.1.16). Catalysed by succinate-semialdehyde dehydrogenase / glutarate-semialdehyde dehydrogenase: ACET3X_005071 (96085393). Alternatively: Succinate semialdehyde + NADP+ + H2O <=> Succinate + NADPH + H+ (R00714, EC 1.2.1.16, 1.2.1.79). Catalysed by succinate-semialdehyde dehydrogenase / glutarate-semialdehyde dehydrogenase: ACET3X_005071.

## Ketone body biosynthesis, acetyl-CoA => acetoacetate/3-hydroxybutyrate/acetone (module M00088, partly present)
Step 1: Acetyl-CoA <=> Acetoacetyl-CoA. 2 Acetyl-CoA <=> CoA + Acetoacetyl-CoA (R00238, EC 2.3.1.9). Catalysed by acetyl-CoA C-acetyltransferase: ACET3X_001952 (96082274), ACET3X_006619 (96086941).
Step 2: Acetoacetyl-CoA + Acetyl-CoA => (S)-3-Hydroxy-3-methylglutaryl-CoA. (S)-3-Hydroxy-3-methylglutaryl-CoA + CoA <=> Acetyl-CoA + H2O + Acetoacetyl-CoA (R01978, EC 2.3.3.10). Catalysed by hydroxymethylglutaryl-CoA synthase: ACET3X_001213 (96081535).
Step 3: (S)-3-Hydroxy-3-methylglutaryl-CoA => Acetoacetate + Acetyl-CoA. (S)-3-Hydroxy-3-methylglutaryl-CoA <=> Acetyl-CoA + Acetoacetate (R01360, EC 4.1.3.4). Catalysed by hydroxymethylglutaryl-CoA lyase: ACET3X_008838 (96089160).
Step 4: Acetoacetate <=> (R)-3-Hydroxybutanoate. Reaction R01361. No gene is listed for this step.
Step 5: From the product of step 3: Acetoacetate => Acetone. Reaction R01366. No gene is listed for this step.

## Further reactions
* Acetoacetate <=> Acetoacetyl-CoA. Succinyl-CoA + Acetoacetate <=> Succinate + Acetoacetyl-CoA (R00410, EC 2.8.3.5). Catalysed by 3-oxoacid CoA-transferase: ACET3X_001277 (96081599), ACET3X_007034 (96087356), ACET3X_007632 (96087954).
* Acetoacetate => Acetoacetyl-CoA. ATP + Acetoacetate + CoA <=> AMP + Diphosphate + Acetoacetyl-CoA (R01357, EC 6.2.1.16). Catalysed by acetoacetyl-CoA synthetase: ACET3X_003502 (96083824), ACET3X_004320 (96084642).
* Propan-2-ol <=> Acetone. Propan-2-ol + NAD+ <=> Acetone + NADH + H+ (R10703, EC 1.1.1.-). Catalysed by alcohol dehydrogenase: ACET3X_008721 (96089043).
* Pyruvate => (S)-2-Acetolactate. (S)-2-Acetolactate + CO2 <=> 2 Pyruvate (R00226, EC 2.2.1.6). Catalysed by acetolactate synthase I/II/III large subunit: ACET3X_000218 (96080540); acetolactate synthase I/III small subunit: ACET3X_003980 (96084302).
* Crotonoyl-CoA <=> (S)-3-Hydroxybutanoyl-CoA. (S)-3-Hydroxybutanoyl-CoA <=> Crotonoyl-CoA + H2O (R03026, EC 4.2.1.17). Catalysed by enoyl-CoA hydratase: ACET3X_000060 (96080382).
* (S)-3-Hydroxybutanoyl-CoA <=> Acetoacetyl-CoA. (S)-3-Hydroxybutanoyl-CoA + NADP+ <=> Acetoacetyl-CoA + NADPH + H+ (R01976, EC 1.1.1.157). Catalysed by 3-hydroxybutyryl-CoA dehydrogenase: ACET3X_000081 (96080403).
* 2-Oxoglutarate => 2-Hydroxyglutarate. 2-Hydroxyglutarate + FAD <=> 2-Oxoglutarate + FADH2 (R03534, EC 1.1.99.2). Catalysed by 2-hydroxyglutarate dehydrogenase: ACET3X_005964 (96086286).

## Modules complete in this genome
* GABA (gamma-Aminobutyrate) shunt (M00027)
